Tetrahydrofolate biosynthesis II

Organism: Ostreococcus lucimarinus
Source: Plant Reactome R-OLU-1119523; GO: tetrahydrofolate biosynthetic process (GO:0046654)

Inferred computationally, by protein orthology, from the curated rice pathway; names of forms and residue numbers follow that pathway's proteins.

Parent pathway: Cofactor biosyntheses

Steps in order:

Step 1: 2-amino-4-hydroxy-6-hydroxymethyldihydropteridine pyrophosphokinase
Inputs: 6-hydroxymethyl-dihydropterin + ATP
Outputs: 2-amino-4-hydroxy-6-hydroxymethyl-7,8-dihydropteridine diphosphate + AMP
Takes place in: cytosol
Catalysed by: OSTLU_2171, 2-amino-4-hydroxy-6-hydroxymethyldihydropteridine diphosphokinase activity (EC 2.7.6.3)
Where:
  2-amino-4-hydroxy-6-hydroxymethyl-7,8-dihydropteridine diphosphate = (2-amino-4-hydroxy-7,8-dihydropteridin-6-yl)methyl trihydrogen diphosphate
Next: step 2

Step 2: Dihydropteroate synthase
Inputs: ABENZ + 2-amino-4-hydroxy-6-hydroxymethyl-7,8-dihydropteridine diphosphate
Outputs: 7,8-dihydropteroate + PPi
Takes place in: cytosol
Catalysed by: dihydropteroate synthase, dihydropteroate synthase activity (EC 2.5.1.15)
Where:
  ABENZ = 4-aminobenzoic acid
  7,8-dihydropteroate = 7,8-dihydropteroic acid
  dihydropteroate synthase = any of OSTLU_2171, OSTLU_39182

Step 3: dihydrofolate reductase
Inputs: DHF + NADPH + H+
Outputs: NADP+ + THF
Takes place in: cytosol
Catalysed by: OSTLU_49676, dihydrofolate reductase activity (EC 1.5.1.3)
Where:
  DHF = dihydrofolate(2-)
  THF = (6S)-5,6,7,8-tetrahydrofolate(2-)
Next: step 5, step 4
Leads on, in another pathway, to: Glycine hydroxymethyltransferase (in Glycine biosynthesis I); Glycine hydroxymethyltransferase II (in Folate polyglutamylation I)

Step 4: tetrahydrofolate synthase
Inputs: ATP + L-Glu + THF
Outputs: ADP + Pi + THF-L-glutamate
Takes place in: cytosol
Catalysed by: tetrahydrofolate synthase, tetrahydrofolylpolyglutamate synthase activity (EC 6.3.2.17)
Where:
  L-Glu = L-glutamate(1-)
  THF-L-glutamate = 5,6,7,8-tetrahydrofolyl-L-glutamic acid
  tetrahydrofolate synthase = any of OSTLU_16744, OSTLU_43806

Step 5: folylpolyglutamate synthetase
Inputs: ATP + a tetrahydrofolate polyglutamate + L-Glu
Outputs: ADP + Pi + a tetrahydrofolate polyglutamate
Takes place in: cytosol
Catalysed by: tetrahydrofolate synthase, tetrahydrofolylpolyglutamate synthase activity (EC 6.3.2.17)
Follows, from another pathway: Glycine hydroxymethyltransferase (in Glycine biosynthesis I)

Participating genes (5): OSTLU_16744, OSTLU_2171, OSTLU_39182, OSTLU_43806, OSTLU_49676